MapMan bin: Protein biosynthesis > mRNA quality control > NMD Nonsense-Mediated Decay > eRF1-eRF3 aberrant mRNA detection complex > GTPase component eRF3
Species: Chlamydomonas reinhardtii
Database: MapMan bin assignment (PLAZA 5.0)
Identifier: 17.3.2.1.2
Parent bin: Protein biosynthesis > mRNA quality control > NMD Nonsense-Mediated Decay > eRF1-eRF3 aberrant mRNA detection complex

Genes assigned to this bin (1):
- CHLRE_06g284750v5 (uncharacterized protein)
